A KEGG organism pathway
Organism: Allomicrovenator marinus (Prokaryotes > Bacteria > Deltaproteobacteria > Allomicrovenator)
Genes are placed on KEGG's reference pathway by orthology. The organism may not use every step.

Reaction sequence 1:
1. D-Glucose 1-phosphate => dTDP-glucose. dTTP + D-Glucose 1-phosphate <=> Diphosphate + dTDP-glucose (R02328, EC 2.7.7.24). Catalysed by glucose-1-phosphate thymidylyltransferase: rfbA (FRD01_13910).
2. dTDP-glucose => dTDP-4-oxo-6-deoxy-D-glucose. dTDP-glucose <=> dTDP-4-oxo-6-deoxy-D-glucose + H2O (R06513, EC 4.2.1.46). Catalysed by dTDP-glucose 4,6-dehydratase: rfbB (FRD01_14035).
3. dTDP-4-oxo-6-deoxy-D-glucose <=> dTDP-4-dehydro-beta-L-rhamnose (R06514, EC 5.1.3.13). Catalysed by dTDP-4-dehydrorhamnose 3,5-epimerase: rfbC (FRD01_15895).
4. dTDP-4-dehydro-beta-L-rhamnose => dTDP-L-rhamnose. dTDP-L-rhamnose + NADP+ <=> dTDP-4-dehydro-beta-L-rhamnose + NADPH + H+ (R02777, EC 1.1.1.133). Catalysed by dTDP-4-dehydrorhamnose reductase: rfbD (FRD01_10270).

Further reactions:
- D-Glucose 1-phosphate <=> D-Glucose 6-phosphate (R08639, EC 5.4.2.2). Catalysed by phosphomannomutase / phosphoglucomutase: FRD01_09965.
- D-Glucose 6-phosphate <=> 1D-myo-Inositol 3-phosphate (R07324, EC 5.5.1.4). Catalysed by myo-inositol-1-phosphate synthase: FRD01_18855.
- 1D-myo-Inositol 3-phosphate => myo-Inositol. 1D-myo-Inositol 3-phosphate + H2O <=> myo-Inositol + Orthophosphate (R01187, EC 3.1.3.25). Catalysed by myo-inositol-1(or 4)-monophosphatase: FRD01_03530, FRD01_17865.
- D-Glucose => D-Glucose 6-phosphate. ATP + D-Glucose <=> ADP + D-Glucose 6-phosphate (R00299, EC 2.7.1.2). Catalysed by glucokinase: FRD01_11655.

The pathway described above: Streptomycin biosynthesis - Allomicrovenator marinus
KEGG pathway bbae00521
Class: Metabolism > Biosynthesis of other secondary metabolites

Streptomycin is an aminocyclitol-aminoglycoside antibiotic produced by Streptomyces griseus. Streptomycin consists of aminocyclitol (streptidine), 6-deoxyhexose (streptose), and N-methyl-L-glucosamine moieties, which are formed by independent biosynthetic pathways. All of the moieties are derived from D-glucose. The streptidine moiety is synthesized via myo-inositol, which is then oxidized at C-1 and transaminated to give scyllo-inosamine. After phosphorylation, the compound is transamidinated by arginine. The same procedure is repeated at the C-3 position. The streptose moiety is made from D-glucose via a dTDP-glucose pathway. The exact biosynthetic route for the N-methyl-L-glucosamine moiety is unknown, though the biosynthetic gene cluster have been proposed.

Modules complete in this genome:
- dTDP-L-Rha biosynthesis, Glc-1P => dTDP-L-Rha (M00793)
